Organism: Malus domestica
Source: MapMan bin assignment (PLAZA 5.0)

Genes assigned to this bin (4):
MD10G1277200, MD09G1236300, MD05G1297500, MD17G1265100

MapMan bin: Phytohormone action > brassinosteroid > perception and signal transduction > protein kinase (BIN2)
Identifier: 11.3.2.3
Parent bin: Phytohormone action > brassinosteroid > perception and signal transduction
